S-adenosylmethioninamine biosynthesis in Achromobacter pulmonis

Class: Amine and polyamine biosynthesis. Proteins placed by automatic annotation (unreviewed entries).

Sub-pathway: S-adenosylmethioninamine from S-adenosyl-L-methionine
Step 1 of 1: adenosylmethionine decarboxylase (EC 4.1.1.50). Genes: speD (C1I89_08725, A0A2N8KLI3), speH (LMG26788_05197, A0A6S7EM81)
  S-adenosyl-L-methionine + H(+) = S-adenosyl 3-(methylsulfanyl)propylamine + CO2 [RHEA:15981]
